MapMan bin: External stimuli response > pathogen > defense mechanisms > systemic acquired resistance (SAR)
Species: Solanum tuberosum
Database: MapMan bin assignment (PLAZA 5.0)
Identifier: 26.9.3.1
Parent bin: External stimuli response > pathogen > defense mechanisms
Child terms with annotated genes: External stimuli response > pathogen > defense mechanisms > systemic acquired resistance (SAR) > NPR1-interactive transcription factor (TGA) (3); External stimuli response > pathogen > defense mechanisms > systemic acquired resistance (SAR) > regulatory protein (SNI1) (1); External stimuli response > pathogen > defense mechanisms > systemic acquired resistance (SAR) > regulatory protein (CBP60/SARD) (12); External stimuli response > pathogen > defense mechanisms > systemic acquired resistance (SAR) > pipecolic acid metabolism (5)

External stimuli response > pathogen > defense mechanisms > systemic acquired resistance (SAR) > NPR1-interactive transcription factor (TGA) (3):
PGSC0003DMG402023696, LOC102589177, PGSC0003DMG400009449

External stimuli response > pathogen > defense mechanisms > systemic acquired resistance (SAR) > regulatory protein (SNI1) (1):
- PGSC0003DMG400010721

External stimuli response > pathogen > defense mechanisms > systemic acquired resistance (SAR) > regulatory protein (CBP60/SARD) (12):
LOC102580949 LOC102581064 LOC102583829 LOC102584914 LOC102585109 LOC102591443 LOC102596740 LOC102604313 LOC102605248 PGSC0003DMG400014589 PGSC0003DMG400024479 PGSC0003DMG401024480

External stimuli response > pathogen > defense mechanisms > systemic acquired resistance (SAR) > pipecolic acid metabolism (5):
- LOC102581785 (probable sarcosine oxidase)
- PGSC0003DMG400037424
- LOC102580299 (aminotransferase ALD1)
- LOC102589357 (probable flavin-containing monooxygenase 1)
- PGSC0003DMG402028895
